L-isoleucine biosynthesis in Marilutibacter spongiae

Class: Amino-acid biosynthesis. Proteins placed by automatic annotation (unreviewed entries).

Sub-pathway: L-isoleucine from 2-oxobutanoate
Step 1 of 4: acetolactate synthase (EC 2.2.1.6). Genes: H4F98_13975 (A0A7W3Y6N5)
  2 pyruvate + H(+) = (2S)-2-acetolactate + CO2 [RHEA:25249]
Step 2 of 4: ketol-acid reductoisomerase (NADP(+)) (EC 1.1.1.86); ketol-acid reductoisomerase [NAD(P)(+)] (EC 1.1.1.383). Genes: ilvC (H4F98_13970, A0A7W3TNN4)
  (2R)-2,3-dihydroxy-3-methylbutanoate + NADP(+) = (2S)-2-acetolactate + NADPH + H(+) [RHEA:22068]
  (2R,3R)-2,3-dihydroxy-3-methylpentanoate + NADP(+) = (S)-2-ethyl-2-hydroxy-3-oxobutanoate + NADPH + H(+) [RHEA:13493]
Step 3 of 4: dihydroxy-acid dehydratase (EC 4.2.1.9). Genes: ilvD (H4F98_13965, A0A7W3TNN0)
  (2R)-2,3-dihydroxy-3-methylbutanoate = 3-methyl-2-oxobutanoate + H2O [RHEA:24809]
  (2R,3R)-2,3-dihydroxy-3-methylpentanoate = (S)-3-methyl-2-oxopentanoate + H2O [RHEA:27694]
Step 4 of 4: branched-chain-amino-acid transaminase (EC 2.6.1.42). Genes: ilvE (H4F98_06020, A0A7W3TKQ3)
  L-isoleucine + 2-oxoglutarate = (S)-3-methyl-2-oxopentanoate + L-glutamate [RHEA:24801]
  L-valine + 2-oxoglutarate = 3-methyl-2-oxobutanoate + L-glutamate [RHEA:24813]
  L-leucine + 2-oxoglutarate = 4-methyl-2-oxopentanoate + L-glutamate [RHEA:18321]
